1,4-dihydroxy-2-naphthoate biosynthesis in Corynebacterium falsenii

Class: Quinol/quinone metabolism. Proteins placed by automatic annotation (unreviewed entries).

Sub-pathway: 1,4-dihydroxy-2-naphthoate from chorismate
Step 2 of 7: 2-succinyl-5-enolpyruvyl-6-hydroxy-3-cyclohexene-1-carboxylic-acid synthase (EC 2.2.1.9). Genes: menD (D3M95_01740, A0A418QAT4)
  isochorismate + 2-oxoglutarate + H(+) = 5-enolpyruvoyl-6-hydroxy-2-succinyl-cyclohex-3-ene-1-carboxylate + CO2 [RHEA:25593]
Step 6 of 7: 1,4-dihydroxy-2-naphthoyl-CoA synthase (EC 4.1.3.36). Genes: menB (D3M95_10670, A0A418Q4T5)
  2-succinylbenzoyl-CoA + H(+) = 1,4-dihydroxy-2-naphthoyl-CoA + H2O [RHEA:26562]
